Tricarboxylic acid cycle in Lophotis ruficrista

Class: Carbohydrate metabolism. Proteins placed by automatic annotation (unreviewed entries).

Sub-pathway: isocitrate from oxaloacetate
Step 2 of 2: aconitate hydratase (EC 4.2.1.3). Genes: Aco2 (LOPRUF_R06195, A0A7K8JRM6)
  citrate = D-threo-isocitrate [RHEA:10336]

Sub-pathway: succinate from succinyl-CoA (ligase route)
Step 1 of 1: succinate--CoA ligase (ADP-forming) (EC 6.2.1.5). Genes: Sucla2 (LOPRUF_R07596, A0A7K8JJP0)
  succinate + ATP + CoA = succinyl-CoA + ADP + phosphate [RHEA:17661]
Step 1 of 1: succinate--CoA ligase (GDP-forming) (EC 6.2.1.4). Genes: Suclg2 (LOPRUF_R13508, A0A7K8JM68)
  GTP + succinate + CoA = succinyl-CoA + GDP + phosphate [RHEA:22120]

Sub-pathway: fumarate from succinate (eukaryal route)
Step 1 of 1: succinate dehydrogenase (EC 1.3.5.1). Genes: Sdhb (LOPRUF_R05285, A0A7K8KGZ5)
  a quinone + succinate = fumarate + a quinol [RHEA:40523]
Step 1 of 1: succinate dehydrogenase (EC 1.3.5.1). Genes: Sdha (LOPRUF_R09162, A0A7K8JJZ2)
  a quinone + succinate = fumarate + a quinol [RHEA:40523]
  (R)-malate + a quinone = enol-oxaloacetate + a quinol [RHEA:79827]
  (S)-malate + a quinone = enol-oxaloacetate + a quinol [RHEA:79831]
  a ubiquinone + succinate = a ubiquinol + fumarate [RHEA:13713]

Sub-pathway: (S)-malate from fumarate
Step 1 of 1: fumarate hydratase (EC 4.2.1.2). Genes: Fh (LOPRUF_R09172, A0A7K8JJK5)
  (S)-malate = fumarate + H2O [RHEA:12460]
